A KEGG organism pathway
Organism: Mycolicibacterium goodii (Prokaryotes > Bacteria > Actinomycetota > Mycolicibacterium)
Derived from the reference map by orthology, which does not show that the pathway is active here.

Reactions
  Benzaldehyde => Benzoate. Benzaldehyde + NAD+ + H2O <=> Benzoate + NADH + H+ (R01419, EC 1.2.1.28). Catalysed by benzaldehyde dehydrogenase (NAD): AFA91_06285.
  3-Hydroxybenzaldehyde => 3-Hydroxybenzoate. 3-Hydroxybenzaldehyde + NAD+ + H2O <=> 3-Hydroxybenzoate + NADH + H+ (R07667, EC 1.2.1.28). Catalysed by benzaldehyde dehydrogenase (NAD): AFA91_06285.
  4-Hydroxybenzaldehyde => 4-Hydroxybenzoate. 4-Hydroxybenzaldehyde + NAD+ + H2O <=> 4-Hydroxybenzoate + NADH + H+ (R01293, EC 1.2.1.28). Catalysed by benzaldehyde dehydrogenase (NAD): AFA91_06285.
  3-Chloro-2-methyldienelactone => 3-Chloro-2-methylmaleylacetate. 3-Chloro-2-methyldienelactone + H2O <=> 3-Chloro-2-methylmaleylacetate (R09220, EC 3.1.1.45). Catalysed by carboxymethylenebutenolidase: AFA91_01845, AFA91_26560, AFA91_27270.
  2-Chloro-5-methyl-cis-dienelactone => 2-Chloro-5-methylmaleylacetate. 2-Chloro-5-methyl-cis-dienelactone + H2O <=> 2-Chloro-5-methylmaleylacetate (R09222, EC 3.1.1.45). Catalysed by carboxymethylenebutenolidase: AFA91_01845, AFA91_26560, AFA91_27270.
  2-Chloro-5-methylmaleylacetate => 5-Methylmaleylacetate. 2-Chloro-5-methylmaleylacetate + NADH + H+ <=> 5-Methylmaleylacetate + NAD+ + Hydrochloric acid (R09223, EC 1.3.1.32). Catalysed by maleylacetate reductase: AFA91_05595.
  5-Methylmaleylacetate => 2-Methyl-3-oxoadipate. 5-Methylmaleylacetate + NADH + H+ <=> 2-Methyl-3-oxoadipate + NAD+ (R09224, EC 1.3.1.32). Catalysed by maleylacetate reductase: AFA91_05595.

The pathway described above: Toluene degradation - Mycolicibacterium goodii
KEGG pathway mgo00623
Class: Metabolism > Xenobiotics biodegradation and metabolism
